Pathway: Two-component system - Ruficoccus sp. ZRK36
KEGG pathway rufi02020
Organism: Ruficoccus sp. ZRK36 (Prokaryotes > Bacteria > Verrucomicrobiota > Ruficoccus)
Genes are placed on KEGG's reference pathway by orthology. The organism may not use every step.
Only part of this genome's gene assignments is listed here.
Class: Environmental Information Processing > Signal transduction

Two-component signal transduction systems enable bacteria to sense, respond, and adapt to changes in their environment or in their intracellular state. Each two-component system consists of a sensor protein-histidine kinase (HK) and a response regulator (RR). In the prototypical two-component pathway, the sensor HK phosphorylates its own conserved His residue in response to a signal(s) in the environment. Subsequently, the phosphoryl group of HK is transferred onto a specific Asp residue on the RR. The activated RR can then effect changes in cellular physiology, often by regulating gene expression. Two-component pathways thus often enable cells to sense and respond to stimuli by inducing changes in transcription.

## Genes
* cydB (K0V07_06855): cytochrome bd ubiquinol oxidase subunit II [K00426; EC 7.1.1.7]
* glnD (K0V07_00880): [protein-PII] uridylyltransferase [K00990; EC 2.7.7.59]
* K0V07_11225: alkaline phosphatase [K01077; EC 3.1.3.1]
* K0V07_13170: alkaline phosphatase [K01077; EC 3.1.3.1]
* K0V07_08740: glutamine synthetase beta-grasp domain-containing protein [K01915; EC 6.3.1.2]
* glnA (K0V07_12600): type I glutamate--ammonia ligase [K01915; EC 6.3.1.2]
* dnaA (K0V07_05080): chromosomal replication initiator protein [K02313]
* K0V07_13785: sigma 54-interacting transcriptional regulator [K02584]
* rpoN (K0V07_09075): RNA polymerase sigma-54 factor [K03092]
* ccoN (K0V07_00655): cytochrome c oxidase cbb3-type subunit I/II [K15862; EC 7.1.1.9]
